Folate biosynthesis in Pseudoalteromonas phenolica KCTC 12086

Genome GCF_001444405.1 (Gammaproteobacteria); 9 of 9 orthologous groups present.

- FolE, GTP cyclohydrolase I (COG0302; EC 3.5.4.16): PP2015_RS00205 (WP_058028330.1, 184 aa)
- FolE2, GTP cyclohydrolase II (COG1469; EC 3.5.4.16): PP2015_RS05980 (WP_193330481.1, 296 aa), PP2015_RS14095 (WP_058030919.1, 306 aa)
- NIF3, GTP cyclohydrolase II (COG0327; EC 3.5.4.16): PP2015_RS07595 (WP_058029694.1, 251 aa)
- PhoA, Alkaline phosphatase (COG1785; EC 3.1.3.1): PP2015_RS04120 (WP_058029073.1, 540 aa), PP2015_RS21385 (WP_058032506.1, 432 aa)
- FolB, Dihydroneopterin aldolase (COG1539; EC 4.1.2.25): PP2015_RS00200 (WP_058028328.1, 120 aa), PP2015_RS03720 (WP_058029006.1, 118 aa)
- FolK, 7,8-dihydro-6-hydroxymethylpterin-pyrophosphokinase (COG0801; EC 2.7.6.3): PP2015_RS02800 (WP_058028833.1, 162 aa), PP2015_RS03725 (WP_058029007.1, 159 aa)
- FolP, Dihydropteroate synthase (COG0294; EC 2.5.1.15): PP2015_RS06830 (WP_058029556.1, 282 aa)
- FolC, Folylpolyglutamate synthase/Dihydrofolate synthase (COG0285; EC 6.3.2.12;EC 6.3.2.17): PP2015_RS10505 (WP_058030240.1, 420 aa)
- FolA, Dihydrofolate reductase (COG0262; EC 1.5.1.3): PP2015_RS14195 (WP_171041724.1, 163 aa), PP2015_RS20230 (WP_058032298.1, 178 aa)
